Transport reactions in the metabolic network bigg_iML1515 of Escherichia coli (strain K12) (part 4 of 5)

- L-arabinose transport via proton symport (periplasm) (ARBt2rpp): H(+) (translocated) [periplasmic space] + aldehydo-L-arabinose [periplasmic space] <=> H(+) (translocated) [cytoplasm] + aldehydo-L-arabinose [cytoplasm]. Genes: araE
- D-galacturonate transport via proton symport, reversible (periplasm) (GALURt2rpp): H(+) (translocated) [periplasmic space] + aldehydo-D-galacturonate [periplasmic space] <=> H(+) (translocated) [cytoplasm] + aldehydo-D-galacturonate [cytoplasm]. Genes: exuT
- D-glucuronate transport via proton symport, reversible (periplasm) (GLCURt2rpp): H(+) (translocated) [periplasmic space] + D-glucuronate [periplasmic space] <=> H(+) (translocated) [cytoplasm] + D-glucuronate [cytoplasm]. Genes: exuT or kdgT
- Ai2 transport, outer membrane (AI2tex): (2R,4S)-2-methyltetrahydrofuran-2,3,3,4-tetrol [periplasmic space] <=> (2R,4S)-2-methyltetrahydrofuran-2,3,3,4-tetrol [extracellular region]. Genes: ompC or ompF or ompN or phoE
- Quorum signal AI-2 exporter (AI2tpp): (2R,4S)-2-methyltetrahydrofuran-2,3,3,4-tetrol [cytoplasm] => (2R,4S)-2-methyltetrahydrofuran-2,3,3,4-tetrol [periplasmic space]. Genes: tqsA
- Autoinducer-2 ABC transporter (AI2abcpp): ATP [cytoplasm] + (2R,4S)-2-methyltetrahydrofuran-2,3,3,4-tetrol [periplasmic space] + H2O [cytoplasm] => ADP [cytoplasm] + (2R,4S)-2-methyltetrahydrofuran-2,3,3,4-tetrol [cytoplasm] + H(+) [cytoplasm] + phosphate [cytoplasm]. Genes: lsrA and lsrB and lsrC and lsrD
- L cystine transport via diffusion extracellular to periplasm (CYSItex): L-cystine [periplasmic space] <=> L-cystine [extracellular region]. Genes: ompC or ompF or ompN or phoE
- Cystine efflux transport (CYSItpp): L-cystine [cytoplasm] => L-cystine [periplasmic space]. Genes: yijE
- Succinate:malate antiporter (periplasm) (SUCMALtpp): (S)-malate [periplasmic space] + succinate [cytoplasm] <=> (S)-malate [cytoplasm] + succinate [periplasmic space]. Genes: dcuA or dcuB or dcuC
- (R)-Propane-1,2-diol transport via diffusion (extracellular to periplasm) (12PPDRtex): (R)-Propane-1,2-diol [periplasmic space] <=> (R)-Propane-1,2-diol [extracellular region]. Genes: ompC or ompF or ompN or phoE
- (R)-Propane-1,2-diol facilitated transport (periplasm) (12PPDRtpp): (R)-Propane-1,2-diol [periplasmic space] <=> (R)-Propane-1,2-diol [cytoplasm]
- D-lactate transport via proton symport (periplasm) (D_LACt2pp): H(+) (translocated) [periplasmic space] + (R)-lactate [periplasmic space] <=> H(+) (translocated) [cytoplasm] + (R)-lactate [cytoplasm]. Genes: glcA or lldP
- L-ascorbate transport via diffusion (extracellular to periplasm) (ASCBtex): L-ascorbate [periplasmic space] <=> L-ascorbate [extracellular region]. Genes: ompC or ompF or ompN or phoE
- 2-dehydro-3-deoxy-D-gluconate transport via proton symport, reversible (periplasm) (DDGLCNt2rpp): H(+) (translocated) [periplasmic space] + 2-dehydro-3-deoxy-D-gluconate [periplasmic space] <=> H(+) (translocated) [cytoplasm] + 2-dehydro-3-deoxy-D-gluconate [cytoplasm]. Genes: kdgT
- L-methionine R-oxide transport via ABC system (periplasm) (METSOX2abcpp): L-methionine (R)-S-oxide [periplasmic space] + ATP [cytoplasm] + H2O [cytoplasm] => ADP [cytoplasm] + L-methionine (R)-S-oxide [cytoplasm] + H(+) [cytoplasm] + phosphate [cytoplasm]
- L-methionine S-oxide transport via ABC system (periplasm) (METSOX1abcpp): L-methionine (S)-S-oxide [periplasmic space] + ATP [cytoplasm] + H2O [cytoplasm] => ADP [cytoplasm] + L-methionine (S)-S-oxide [cytoplasm] + H(+) [cytoplasm] + phosphate [cytoplasm]
- L-methionine R-oxide diffusion (extracellular) (METSOX2tex): L-methionine (R)-S-oxide [periplasmic space] <=> L-methionine (R)-S-oxide [extracellular region]. Genes: ompC or ompF or ompN or phoE
- L-xylulose transport in via proton symport (periplasm) (XYLUt2pp): H(+) (translocated) [periplasmic space] + L-xylulose [periplasmic space] => H(+) (translocated) [cytoplasm] + L-xylulose [cytoplasm]. Genes: yiaM and yiaN and yiaO
- L-xylulose transport via diffusion (extracellular to periplasm) (XYLUtex): L-xylulose [periplasmic space] <=> L-xylulose [extracellular region]. Genes: ompC or ompF or ompN or phoE
- Gamma-butyrobetaine transport via diffusion (extracellular to periplasm) (GBBTNtex): gamma-butyrobetaine [periplasmic space] <=> gamma-butyrobetaine [extracellular region]. Genes: ompC or ompF or ompN or phoE
- Crotonobetaine transport via ABC system (periplasm) (CTBTabcpp): crotonobetaine [periplasmic space] + ATP [cytoplasm] + H2O [cytoplasm] => ADP [cytoplasm] + crotonobetaine [cytoplasm] + H(+) [cytoplasm] + phosphate [cytoplasm]. Genes: proV and proW and proX
- D-glucarate transport via proton symport, reversible (periplasm) (GLCRt2rpp): H(+) (translocated) [periplasmic space] + D-glucarate [periplasmic space] <=> H(+) (translocated) [cytoplasm] + D-glucarate [cytoplasm]. Genes: garP or gudP
- D-glucarate transport via diffusion (extracellular to periplasm) (GLCRtex): D-glucarate [periplasmic space] <=> D-glucarate [extracellular region]. Genes: ompC or ompF or ompN or phoE
- O16 antigen (flippase, cytoplasm to periplasm) (O16AUNDtpp): O16 antigen undecaprenyl diphosphate [cytoplasm] => O16 antigen undecaprenyl diphosphate [periplasmic space]. Genes: rfbX
- Sucrose transport via PEP:Pyr (periplasm) (SUCptspp): sucrose [periplasmic space] + phosphoenolpyruvate [cytoplasm] => sucrose 6(F)-phosphate [cytoplasm] + pyruvate [cytoplasm]. Genes: ptsI and crr and ptsH and murP
- Trimethylamine N-oxide reductase (menaquinol 8) (periplasm) (TMAOR1pp): Menaquinol 8 [cytoplasm] + H(+) [periplasmic space] + trimethylamine N-oxide [periplasmic space] => trimethylamine [periplasmic space] + MK-8 [cytoplasm] + H2O [periplasmic space]. Genes: (torA and torC) or (torY and torZ)
- L-tryptophan transport via diffusion (extracellular to periplasm) (TRPtex): L-tryptophan [periplasmic space] <=> L-tryptophan [extracellular region]. Genes: ompC or ompF or ompN or phoE
- L-tryptophan transport out (periplasm) (TRPtipp): L-tryptophan [cytoplasm] => L-tryptophan [periplasmic space]. Genes: yddG
- L-tryptophan reversible transport via proton symport (periplasm) (TRPt2rpp): H(+) (translocated) [periplasmic space] + L-tryptophan [periplasmic space] <=> H(+) (translocated) [cytoplasm] + L-tryptophan [cytoplasm]. Genes: mtr or aroP or tnaB
- Na+/Acetate symport (periplasm) (ACt4pp): acetate [periplasmic space] + Na(+) [periplasmic space] => acetate [cytoplasm] + Na(+) [cytoplasm]. Genes: actP
- Acetate transport via diffusion (extracellular to periplasm) (ACtex): acetate [periplasmic space] <=> acetate [extracellular region]. Genes: ompC or ompF or ompN or phoE
- 5-Dehydro-D-gluconate transport via proton symport, reversible (periplasm) (5DGLCNt2rpp): H(+) (translocated) [periplasmic space] + 5-dehydro-D-gluconate [periplasmic space] <=> H(+) (translocated) [cytoplasm] + 5-dehydro-D-gluconate [cytoplasm]. Genes: idnT
- D-galactarte transport via proton symport, reversible (periplasm) (GALCTt2rpp): H(+) (translocated) [periplasmic space] + galactarate [periplasmic space] <=> H(+) (translocated) [cytoplasm] + galactarate [cytoplasm]. Genes: garP or gudP
- D-galactarte transport via diffusion (extracellular to periplasm) (GALCTtex): galactarate [periplasmic space] <=> galactarate [extracellular region]. Genes: ompC or ompF or ompN or phoE
- Maltose transport via ABC system (periplasm) (MALTabcpp): D-maltose [periplasmic space] + ATP [cytoplasm] + H2O [cytoplasm] => ADP [cytoplasm] + D-maltose [cytoplasm] + H(+) [cytoplasm] + phosphate [cytoplasm]. Genes: malE and malF and malG and malK. EC 3.6.3.18, 3.6.3.19
- L-lysine transport via diffusion (extracellular to periplasm) (LYStex): L-lysine [periplasmic space] <=> L-lysine [extracellular region]. Genes: ompC or ompF or ompN or phoE
- Melibiose transport in via symport (periplasm) (MELIBt2pp): H(+) (translocated) [periplasmic space] + melibiose [periplasmic space] => H(+) (translocated) [cytoplasm] + melibiose [cytoplasm]. Genes: lacY or melB
- Cob(1)alamin transport via ABC system (periplasm) (CBL1abcpp): Cbl [periplasmic space] + ATP [cytoplasm] + H2O [cytoplasm] => ADP [cytoplasm] + Cbl [cytoplasm] + H(+) [cytoplasm] + phosphate [cytoplasm]. Genes: btuC and btuD and btuF. EC 3.6.3.33
- (CYTDt2pp_copy1/CYTDt2pp_copy2): H(+) (translocated) [periplasmic space] + cytidine [periplasmic space] <=> H(+) (translocated) [cytoplasm] + cytidine [cytoplasm]. Genes: nupC or nupG or xapB
- L-leucine transport via ABC system (periplasm) (LEUabcpp): L-leucine [periplasmic space] + ATP [cytoplasm] + H2O [cytoplasm] => ADP [cytoplasm] + L-leucine [cytoplasm] + H(+) [cytoplasm] + phosphate [cytoplasm]. Genes: (livF and livG and livH and livJ and livM) or (livF and livG and livH and livK and livM). EC 3.6.3.22
- L-leucine reversible transport via proton symport (periplasm) (LEUt2rpp): H(+) (translocated) [periplasmic space] + L-leucine [periplasmic space] => H(+) (translocated) [cytoplasm] + L-leucine [cytoplasm]. Genes: brnQ
- L-leucine transport via diffusion (extracellular to periplasm) (LEUtex): L-leucine [periplasmic space] <=> L-leucine [extracellular region]. Genes: ompC or ompF or ompN or phoE
- L-leucine transport out via proton antiport (periplasm) (LEUt3pp): H(+) (translocated) [periplasmic space] + L-leucine [cytoplasm] => H(+) (translocated) [cytoplasm] + L-leucine [periplasmic space]. Genes: leuE or yjeH
- Tripeptide (LalaDgluMdap) transport via ABC system (periplasm) (3PEPTabcpp): L-alanyl-gamma-D-glutamyl-meso-2,6-diaminoheptanedioate [periplasmic space] + ATP [cytoplasm] + H2O [cytoplasm] => ADP [cytoplasm] + L-alanyl-gamma-D-glutamyl-meso-2,6-diaminoheptanedioate [cytoplasm] + H(+) [cytoplasm] + phosphate [cytoplasm]. Genes: (mppA and oppB and oppC and oppD and oppF) or (oppA and oppB and oppC and oppD and oppF) or (yejA and yejB and yejE and yejF). EC 7.4.2.6
- MaltoseMaltotriose transport via diffusion (extracellular to periplasm) irreversible (MALTtexi): D-maltose [extracellular region] => D-maltose [periplasmic space]. Genes: lamB
- FMN transport, outer membrane (FMNtex): FMN [periplasmic space] <=> FMN [extracellular region]. Genes: ompC or ompF or ompN or phoE
- FMN transporter, periplasm (FMNt): FMN [cytoplasm] => FMN [periplasmic space]. Genes: yeeO
- (GLCtex_copy1/GLCtex_copy2): D-glucose [periplasmic space] <=> D-glucose [extracellular region]. Genes: ompC or ompF or ompN or phoE or lamB
- Allantoin transport in via proton symport (periplasm) (ALLTNt2rpp): H(+) (translocated) [periplasmic space] + allantoin [periplasmic space] <=> H(+) (translocated) [cytoplasm] + allantoin [cytoplasm]. Genes: allW
- Allantoin transport via diffusion (extracellular to periplasm) (ALLTNtex): allantoin [periplasmic space] <=> allantoin [extracellular region]. Genes: ompC or ompF or ompN or phoE
- L-arabinose transport via proton antiport (periplasm) (ARBt3ipp): H(+) (translocated) [periplasmic space] + aldehydo-L-arabinose [cytoplasm] => H(+) (translocated) [cytoplasm] + aldehydo-L-arabinose [periplasmic space]. Genes: ydeA
- L-aspartate transport via ABC system (periplasm) (ASPabcpp): L-aspartate [periplasmic space] + ATP [cytoplasm] + H2O [cytoplasm] => ADP [cytoplasm] + L-aspartate [cytoplasm] + H(+) [cytoplasm] + phosphate [cytoplasm]. Genes: gltI and gltJ and gltK and gltL. EC 3.6.3.21
- Aspartate transport via proton symport (2 H) (periplasm) (ASPt2_2pp): 2 H(+) (translocated) [periplasmic space] + L-aspartate [periplasmic space] => 2 H(+) (translocated) [cytoplasm] + L-aspartate [cytoplasm]. Genes: dctA
- L-aspartate transport via diffusion (extracellular to periplasm) (ASPtex): L-aspartate [periplasmic space] <=> L-aspartate [extracellular region]. Genes: ompC or ompF or ompN or phoE
- L-aspartate uptake via facillitated diffusion (ASPtpp): L-aspartate [periplasmic space] <=> L-aspartate [cytoplasm]. Genes: dauA
- Cobinamide transport via ABC system (uptake, periplasm) (CBIuabcpp): ATP [cytoplasm] + Cobinamide [periplasmic space] + H2O [cytoplasm] => ADP [cytoplasm] + Cobinamide [cytoplasm] + H(+) [cytoplasm] + phosphate [cytoplasm]. Genes: btuC and btuD and btuF. EC 3.6.3.33
- Choline transport via proton symport (periplasm) (CHLt2pp): H(+) (translocated) [periplasmic space] + choline [periplasmic space] => H(+) (translocated) [cytoplasm] + choline [cytoplasm]. Genes: betT or yeaV
- Choline transport via diffusion (extracellular to periplasm) (CHLtex): choline [periplasmic space] <=> choline [extracellular region]. Genes: ompC or ompF or ompN or phoE
- Cyanate transport via diffusion (extracellular to periplasm) (CYNTtex): cyanate [periplasmic space] <=> cyanate [extracellular region]. Genes: ompC or ompF or ompN or phoE
- Cyanate transport via proton symport (periplasm) (CYNTt2pp): H(+) (translocated) [periplasmic space] + cyanate [periplasmic space] => H(+) (translocated) [cytoplasm] + cyanate [cytoplasm]. Genes: cynX
- Cytochrome oxidase bd (menaquinol-8: 2 protons) (periplasm) (CYTBD2pp): 4 H(+) (translocated) [cytoplasm] + 2 Menaquinol 8 [cytoplasm] + O2 [cytoplasm] => 4 H(+) (translocated) [periplasmic space] + 2 MK-8 [cytoplasm] + 2 H2O [cytoplasm]. Genes: appB and appC
- Dimethyl sulfoxide reductase (Menaquinol 8) (periplasm) (DMSOR1pp): Menaquinol 8 [cytoplasm] + dimethyl sulfoxide [periplasmic space] => MK-8 [cytoplasm] + dimethyl sulfide [periplasmic space] + H2O [periplasmic space]. Genes: torY and torZ
- DsbA protein reoxidation reaction (anaerobic) (DSBAO2): Periplasmic protein disulfide isomerase I (reduced) [periplasmic space] + MK-8 [cytoplasm] => Menaquinol 8 [cytoplasm] + Periplasmic protein disulfide isomerase I (oxidized) [periplasmic space]. Genes: dsbA and dsbB
- Formate Dehydrogenase (menaquinone-8) (periplasm) (FDH5pp): H(+) (translocated) [cytoplasm] + MK-8 [cytoplasm] + H(+) [periplasmic space] + formate [periplasmic space] => H(+) (translocated) [periplasmic space] + Menaquinol 8 [cytoplasm] + CO2 [periplasmic space]. Genes: (fdnG and fdnH and fdnI) or (fdoG and fdoH and fdoI)
- Iron transport from ferric-dicitrate via ABC system (periplasm) (FE3DCITabcpp): Fe(III)dicitrate [periplasmic space] + ATP [cytoplasm] + H2O [cytoplasm] => 2 citrate [cytoplasm] + ADP [cytoplasm] + Fe(3+) [cytoplasm] + phosphate [cytoplasm]. Genes: fecB and fecC and fecD and fecE
- 1,2 diacylglycerol transport via flipping (periplasm to cytoplasm, n-C12:0) (12DGR120tipp): 1,2-Diacyl-sn-glycerol (didodecanoyl, n-C12:0) [periplasmic space] => 1,2-Diacyl-sn-glycerol (didodecanoyl, n-C12:0) [cytoplasm]
- 1,2 diacylglycerol transport via flipping (periplasm to cytoplasm, n-C14:0) (12DGR140tipp): 1,2 ditetradecanoylglycerol [periplasmic space] => 1,2 ditetradecanoylglycerol [cytoplasm]
- 1,2 diacylglycerol transport via flipping (periplasm to cytoplasm, n-C14:1) (12DGR141tipp): 1,2-Diacyl-sn-glycerol (ditetradec-7-enoyl, n-C14:1) [periplasmic space] => 1,2-Diacyl-sn-glycerol (ditetradec-7-enoyl, n-C14:1) [cytoplasm]
- 1,2 diacylglycerol transport via flipping (periplasm to cytoplasm, n-C16:0) (12DGR160tipp): 1,2-dihexadecanoyl-sn-glycerol [periplasmic space] => 1,2-dihexadecanoyl-sn-glycerol [cytoplasm]
- 1,2 diacylglycerol transport via flipping (periplasm to cytoplasm, n-C16:1) (12DGR161tipp): 1,2-Diacyl-sn-glycerol (dihexadec-9-enoyl, n-C16:1) [periplasmic space] => 1,2-Diacyl-sn-glycerol (dihexadec-9-enoyl, n-C16:1) [cytoplasm]
- 1,2 diacylglycerol transport via flipping (periplasm to cytoplasm, n-C18:0) (12DGR180tipp): 1,2-dioctadecanoylglycerol [periplasmic space] => 1,2-dioctadecanoylglycerol [cytoplasm]
- 1,2 diacylglycerol transport via flipping (periplasm to cytoplasm, n-C18:1) (12DGR181tipp): 1,2-Diacyl-sn-glycerol (dioctadec-11-enoyl, n-C18:1) [periplasmic space] => 1,2-Diacyl-sn-glycerol (dioctadec-11-enoyl, n-C18:1) [cytoplasm]
- (S)-Propane-1,2-diol transport via diffusion (extracellular to periplasm) (12PPDStex): (S)-propane-1,2-diol [periplasmic space] <=> (S)-propane-1,2-diol [extracellular region]. Genes: ompC or ompF or ompN or phoE
- (S)-Propane-1,2-diol facilitated transport (periplasm) (12PPDStpp): (S)-propane-1,2-diol [periplasmic space] <=> (S)-propane-1,2-diol [cytoplasm]
- 1,4-alpha-D-glucan transport via ABC system (periplasm) (14GLUCANabcpp): 1,4-alpha-D-glucan [periplasmic space] + ATP [cytoplasm] + H2O [cytoplasm] => ADP [cytoplasm] + 1,4-alpha-D-glucan [cytoplasm] + H(+) [cytoplasm] + phosphate [cytoplasm]. Genes: malE and malF and malG and malK
- 1,4-alpha-D-glucan transport via diffusion (extracellular to periplasm) irreversible (14GLUCANtexi): 1,4-alpha-D-glucan [extracellular region] => 1,4-alpha-D-glucan [periplasmic space]. Genes: lamB. EC 2.4.1.161
- 23cAMP transport via diffusion (extracellular to periplasm) (23CAMPtex): 2',3'-cyclophospho-AMP [periplasmic space] <=> 2',3'-cyclophospho-AMP [extracellular region]. Genes: ompC or ompF or ompN or phoE
- 23cCMP transport via diffusion (extracellular to periplasm) (23CCMPtex): 2',3'-cyclophospho-CMP [periplasmic space] <=> 2',3'-cyclophospho-CMP [extracellular region]. Genes: ompC or ompF or ompN or phoE
- 23cUMP transport via diffusion (extracellular to periplasm) (23CUMPtex): 2',3'-cyclophospho-UMP [periplasmic space] <=> 2',3'-cyclophospho-UMP [extracellular region]. Genes: ompC or ompF or ompN or phoE
- 2,3-diaminopropionate transport in via proton symport (23DAPPAt2pp): H(+) (translocated) [periplasmic space] + 3-aminoalanine [periplasmic space] => H(+) (translocated) [cytoplasm] + 3-aminoalanine [cytoplasm]
- 2,3-diaminopropionate transport via diffusion (23DAPPAtex): 3-aminoalanine [periplasmic space] <=> 3-aminoalanine [extracellular region]. Genes: ompC or ompF or ompN or phoE
- Meso-2,6-Diaminoheptanedioate transport via diffusion (extracellular to periplasm) (26DAHtex): meso-2,6-diaminopimelate [periplasmic space] <=> meso-2,6-diaminopimelate [extracellular region]. Genes: ompC or ompF or ompN or phoE
- 2-Acyl-sn-glycero-3-phosphatidate (n-C12:0) transporter via facilitated diffusion (periplasm) (2AGPA120tipp): 2-dodecanoyl-sn-glycerol 3-phosphate [periplasmic space] => 2-dodecanoyl-sn-glycerol 3-phosphate [cytoplasm]. Genes: lplT
- 2-Acyl-sn-glycero-3-phosphatidate (n-C14:0) transporter via facilitated diffusion (periplasm) (2AGPA140tipp): 2-tetradecanoyl-sn-glycerol 3-phosphate [periplasmic space] => 2-tetradecanoyl-sn-glycerol 3-phosphate [cytoplasm]. Genes: lplT
- 2-Acyl-sn-glycero-3-phosphatidate (n-C14:1) transporter via facilitated diffusion (periplasm) (2AGPA141tipp): 2-tetradec-7-enoyl-sn-glycerol 3-phosphate [periplasmic space] => 2-tetradec-7-enoyl-sn-glycerol 3-phosphate [cytoplasm]. Genes: lplT
- 2-Acyl-sn-glycero-3-phosphatidate (n-C16:0) transporter via facilitated diffusion (periplasm) (2AGPA160tipp): 2-hexadecanoyl-sn-glycerol 3-phosphate [periplasmic space] => 2-hexadecanoyl-sn-glycerol 3-phosphate [cytoplasm]. Genes: lplT
- 2-Acyl-sn-glycero-3-phosphatidate (n-C16:1) transporter via facilitated diffusion (periplasm) (2AGPA161tipp): 2-hexadec-9-enoyl-sn-glycerol 3-phosphate [periplasmic space] => 2-hexadec-9-enoyl-sn-glycerol 3-phosphate [cytoplasm]. Genes: lplT
- 2-Acyl-sn-glycero-3-phosphatidate (n-C18:0) transporter via facilitated diffusion (periplasm) (2AGPA180tipp): 2-octadecanoyl-sn-glycerol 3-phosphate [periplasmic space] => 2-octadecanoyl-sn-glycerol 3-phosphate [cytoplasm]. Genes: lplT
- 2-Acyl-sn-glycero-3-phosphatidate (n-C18:1) transporter via facilitated diffusion (periplasm) (2AGPA181tipp): 2-octadec-11-enoyl-sn-glycerol 3-phosphate [periplasmic space] => 2-octadec-11-enoyl-sn-glycerol 3-phosphate [cytoplasm]. Genes: lplT
- 2-Acyl-sn-glycero-3-phosphoethanolamine (n-C12:0) transporter via facilitated diffusion (periplasm) (2AGPE120tipp): 2-dodecanoyl-sn-glycero-3-phosphoethanolamine [periplasmic space] => 2-dodecanoyl-sn-glycero-3-phosphoethanolamine [cytoplasm]. Genes: lplT
- 2-Acyl-sn-glycero-3-phosphoethanolamine (n-C14:0) transporter via facilitated diffusion (periplasm) (2AGPE140tipp): PE(0:0/14:0) [periplasmic space] => PE(0:0/14:0) [cytoplasm]. Genes: lplT
- 2-Acyl-sn-glycero-3-phosphoethanolamine (n-C14:1) transporter via facilitated diffusion (periplasm) (2AGPE141tipp): 2-Acyl-sn-glycero-3-phosphoethanolamine (n-C14:1) [periplasmic space] => 2-Acyl-sn-glycero-3-phosphoethanolamine (n-C14:1) [cytoplasm]. Genes: lplT
- 2-Acyl-sn-glycero-3-phosphoethanolamine (n-C16:0) transporter via facilitated diffusion (periplasm) (2AGPE160tipp): 2-hexadecanoyl-sn-glycero-3-phosphoethanolamine [periplasmic space] => 2-hexadecanoyl-sn-glycero-3-phosphoethanolamine [cytoplasm]. Genes: lplT
- 2-Acyl-sn-glycero-3-phosphoethanolamine (n-C16:1) transporter via facilitated diffusion (periplasm) (2AGPE161tipp): 2-Acyl-sn-glycero-3-phosphoethanolamine (n-C16:1) [periplasmic space] => 2-Acyl-sn-glycero-3-phosphoethanolamine (n-C16:1) [cytoplasm]. Genes: lplT
- 2-Acyl-sn-glycero-3-phosphoethanolamine (n-C18:0) transporter via facilitated diffusion (periplasm) (2AGPE180tipp): 2-octadecanoyl-sn-glycero-3-phosphoethanolamine zwitterion [periplasmic space] => 2-octadecanoyl-sn-glycero-3-phosphoethanolamine zwitterion [cytoplasm]. Genes: lplT
- 2-Acyl-sn-glycero-3-phosphoethanolamine (n-C18:1) transporter via facilitated diffusion (periplasm) (2AGPE181tipp): 2-Acyl-sn-glycero-3-phosphoethanolamine (n-C18:1) [periplasmic space] => 2-Acyl-sn-glycero-3-phosphoethanolamine (n-C18:1) [cytoplasm]. Genes: lplT
- 2-Acyl-sn-glycero-3-phosphoglycerol (n-C12:0) transporter via facilitated diffusion (periplasm) (2AGPG120tipp): 2-Acyl-sn-glycero-3-phosphoglycerol (n-C12:0) [periplasmic space] => 2-Acyl-sn-glycero-3-phosphoglycerol (n-C12:0) [cytoplasm]. Genes: lplT
- 2-Acyl-sn-glycero-3-phosphoglycerol (n-C14:0) transporter via facilitated diffusion (periplasm) (2AGPG140tipp): 2-tetradecanoyl-sn-glycero-3-phospho-(1'-sn-glycerol) [periplasmic space] => 2-tetradecanoyl-sn-glycero-3-phospho-(1'-sn-glycerol) [cytoplasm]. Genes: lplT
- 2-Acyl-sn-glycero-3-phosphoglycerol (n-C14:1) transporter via facilitated diffusion (periplasm) (2AGPG141tipp): 2-Acyl-sn-glycero-3-phosphoglycerol (n-C14:1) [periplasmic space] => 2-Acyl-sn-glycero-3-phosphoglycerol (n-C14:1) [cytoplasm]. Genes: lplT
- 2-Acyl-sn-glycero-3-phosphoglycerol (n-C16:0) transporter via facilitated diffusion (periplasm) (2AGPG160tipp): 2-hexadecanoyl-sn-glycero-3-phospho-(1'-sn-glycerol) [periplasmic space] => 2-hexadecanoyl-sn-glycero-3-phospho-(1'-sn-glycerol) [cytoplasm]. Genes: lplT
- 2-Acyl-sn-glycero-3-phosphoglycerol (n-C16:1) transporter via facilitated diffusion (periplasm) (2AGPG161tipp): 2-Acyl-sn-glycero-3-phosphoglycerol (n-C16:1) [periplasmic space] => 2-Acyl-sn-glycero-3-phosphoglycerol (n-C16:1) [cytoplasm]. Genes: lplT
- 2-Acyl-sn-glycero-3-phosphoglycerol (n-C18:0) transporter via facilitated diffusion (periplasm) (2AGPG180tipp): 2-Acyl-sn-glycero-3-phosphoglycerol (n-C18:0) [periplasmic space] => 2-Acyl-sn-glycero-3-phosphoglycerol (n-C18:0) [cytoplasm]. Genes: lplT
- 2-Acyl-sn-glycero-3-phosphoglycerol (n-C18:1) transporter via facilitated diffusion (periplasm) (2AGPG181tipp): 2-Acyl-sn-glycero-3-phosphoglycerol (n-C18:1) [periplasmic space] => 2-Acyl-sn-glycero-3-phosphoglycerol (n-C18:1) [cytoplasm]. Genes: lplT
- Dihydroxyphenylacetaldehyde transport via diffusion (extracellular to periplasm) (34dhpactex): 3,4-dihydroxyphenylacetaldehyde [periplasmic space] <=> 3,4-dihydroxyphenylacetaldehyde [extracellular region]. Genes: ompC or ompF or ompN or phoE
- 3CMP transport via diffusion (extracellular to periplasm) (3CMPtex): 3'-CMP [periplasmic space] <=> 3'-CMP [extracellular region]. Genes: ompC or ompF or ompN or phoE
- 3GMP transport via diffusion (extracellular to periplasm) (3GMPtex): 3'-GMP [periplasmic space] <=> 3'-GMP [extracellular region]. Genes: ompC or ompF or ompN or phoE
- 3-hydroxypropionate transport via diffusion (extracellular to periplasm) (3HPPtex): 3-hydroxypropanoate [periplasmic space] <=> 3-hydroxypropanoate [extracellular region]. Genes: ompC or ompF or ompN or phoE
- 3-hydroxypropionate transport via proton symport (periplasm) (3HPPtpp): H(+) (translocated) [cytoplasm] + 3-hydroxypropanoate [cytoplasm] => H(+) (translocated) [periplasmic space] + 3-hydroxypropanoate [periplasmic space]
- 4-aminobutyrate transport via diffusion (extracellular to periplasm) (ABUTtex): 4-aminobutanoate [periplasmic space] <=> 4-aminobutanoate [extracellular region]. Genes: ompC or ompF or ompN or phoE
- 4-aminobutyrate transport in via proton symport (periplasm) (ABUTt2pp): H(+) (translocated) [periplasmic space] + 4-aminobutanoate [periplasmic space] => H(+) (translocated) [cytoplasm] + 4-aminobutanoate [cytoplasm]. Genes: gabP
- 4-hydroxyphenylacetaldehyde transport via diffusion (extracellular to periplasm) (4HOXPACDtex): (4-hydroxyphenyl)acetaldehyde [periplasmic space] <=> (4-hydroxyphenyl)acetaldehyde [extracellular region]. Genes: ompC or ompF or ompN or phoE
- Tetrapeptide (LalaDgluMdapDala) transport via ABC system (periplasm) (4PEPTabcpp): ATP [cytoplasm] + L-alanine-D-glutamate-meso-2,6-diaminoheptanedioate-D-alanine [periplasmic space] + H2O [cytoplasm] => ADP [cytoplasm] + H(+) [cytoplasm] + L-alanine-D-glutamate-meso-2,6-diaminoheptanedioate-D-alanine [cytoplasm] + phosphate [cytoplasm]. Genes: (oppA and oppB and oppC and oppD and oppF) or (yejA and yejB and yejE and yejF)
- LalaDgluMdapDala (pentapeptide) transport via diffusion (extracellular to periplasm) (4PEPTtex): L-alanine-D-glutamate-meso-2,6-diaminoheptanedioate-D-alanine [periplasmic space] <=> L-alanine-D-glutamate-meso-2,6-diaminoheptanedioate-D-alanine [extracellular region]. Genes: ompC or ompF or ompN or phoE
- 5-Dehydro-D-gluconate transport via diffusion (extracellular to periplasm) (5DGLCNtex): 5-dehydro-D-gluconate [periplasmic space] <=> 5-dehydro-D-gluconate [extracellular region]. Genes: ompC or ompF or ompN or phoE
- 5-Methylthio-D-ribose transport via proton symport (periplasm) (5MTRtpp): H(+) (translocated) [cytoplasm] + 5-(methylsulfanyl)-D-ribose [cytoplasm] => H(+) (translocated) [periplasmic space] + 5-(methylsulfanyl)-D-ribose [periplasmic space]
- Acetoacetate transport via proton symport (periplasm) (ACACt2pp): H(+) (translocated) [periplasmic space] + acetoacetate [periplasmic space] <=> H(+) (translocated) [cytoplasm] + acetoacetate [cytoplasm]. Genes: atoE
- Acetoacetate transport via diffusion (extracellular to periplasm) (ACACtex): acetoacetate [periplasmic space] <=> acetoacetate [extracellular region]. Genes: ompC or ompF or ompN or phoE
- Acetaldehyde transport via diffusion (extracellular to periplasm) (ACALDtex): acetaldehyde [periplasmic space] <=> acetaldehyde [extracellular region]. Genes: ompC or ompF or ompN or phoE
- Acetaldehyde reversible transport (periplasm) (ACALDtpp): acetaldehyde [periplasmic space] <=> acetaldehyde [cytoplasm]. Genes: s0001
- O-Acetyl-L-serine transport via diffusion (extracellular to periplasm) (ACSERtex): O-acetyl-L-serine [periplasmic space] <=> O-acetyl-L-serine [extracellular region]. Genes: ompC or ompF or ompN or phoE
- O-Acetyl-L-serine export via facilitated transport (ACSERtpp): O-acetyl-L-serine [cytoplasm] => O-acetyl-L-serine [periplasmic space]. Genes: eamA or eamB
- Acetate reversible transport via proton symport (periplasm) (ACt2rpp): H(+) (translocated) [periplasmic space] + acetate [periplasmic space] <=> H(+) (translocated) [cytoplasm] + acetate [cytoplasm]. Genes: satP
- Adenine transport via diffusion (extracellular to periplasm) (ADEtex): adenine [periplasmic space] <=> adenine [extracellular region]. Genes: ompC or ompF or ompN or phoE
- Adenine transport via proton symport (reversible) (periplasm) (ADEt2rpp): H(+) (translocated) [periplasmic space] + adenine [periplasmic space] <=> H(+) (translocated) [cytoplasm] + adenine [cytoplasm]. Genes: adeP or adeQ or xanP
- GlcNAc-anhMurNAc tripeptide transport in via proton symport (periplasm) (AGM3Pt2pp): H(+) (translocated) [periplasmic space] + N-Acetyl-D-glucosamine(anhydrous)N-Acetylmuramyl-tripeptide [periplasmic space] => H(+) (translocated) [cytoplasm] + N-Acetyl-D-glucosamine(anhydrous)N-Acetylmuramyl-tripeptide [cytoplasm]. Genes: ampG
- GlcNAc-anhMurNAc transport in via proton symport (periplasm) (AGMt2pp): H(+) (translocated) [periplasmic space] + N-Acetyl-D-glucosamine(anhydrous)N-Acetylmuramic acid [periplasmic space] => H(+) (translocated) [cytoplasm] + N-Acetyl-D-glucosamine(anhydrous)N-Acetylmuramic acid [cytoplasm]. Genes: ampG
- Agmatine transport via diffusion (extracellular to periplasm) (AGMtex): agmatine [periplasmic space] <=> agmatine [extracellular region]. Genes: ompC or ompF or ompN or phoE
- Silver transport out via proton antiport (AGt3): H(+) (translocated) [extracellular region] + Ag(+) [cytoplasm] => H(+) (translocated) [cytoplasm] + Ag(+) [extracellular region]. Genes: cusA and cusB and cusC and cusF
- 2-oxoglutarate reversible transport via symport (periplasm) (AKGt2rpp): H(+) (translocated) [periplasmic space] + 2-oxoglutarate [periplasmic space] <=> H(+) (translocated) [cytoplasm] + 2-oxoglutarate [cytoplasm]. Genes: kgtP
- Alpha-ketoglutarate transport via diffusion (extracellular to periplasm) (AKGtex): 2-oxoglutarate [periplasmic space] <=> 2-oxoglutarate [extracellular region]. Genes: ompC or ompF or ompN or phoE
- Beta-alanine transport via diffusion (extracellular to periplasm) (BALAtex): beta-alanine [periplasmic space] <=> beta-alanine [extracellular region]. Genes: ompC or ompF or ompN or phoE
- L-alanine transport in via sodium symport (periplasm) (ALAt4pp): L-alanine [periplasmic space] + Na(+) [periplasmic space] => L-alanine [cytoplasm] + Na(+) [cytoplasm]. Genes: yaaJ
- D-Alanine transport via diffusion (extracellular to periplasm) (DALAtex): D-alanine [periplasmic space] <=> D-alanine [extracellular region]. Genes: ompC or ompF or ompN or phoE
- L-alanine transport via ABC system (periplasm) (ALAabcpp): L-alanine [periplasmic space] + ATP [cytoplasm] + H2O [cytoplasm] => L-alanine [cytoplasm] + ADP [cytoplasm] + H(+) [cytoplasm] + phosphate [cytoplasm]. Genes: livF and livG and livH and livJ and livM. EC 3.6.3.22
- L-alanine transport via diffusion (extracellular to periplasm) (ALAtex): L-alanine [periplasmic space] <=> L-alanine [extracellular region]. Genes: ompC or ompF or ompN or phoE
- L-alanine export via facilited diffusion (ALAtpp): L-alanine [cytoplasm] => L-alanine [periplasmic space]. Genes: alaE
- AMP transport via diffusion (extracellular to periplasm) (AMPtex): AMP [periplasmic space] <=> AMP [extracellular region]. Genes: ompC or ompF or ompN or phoE
- GlcNAc-anhMurNAc transport via diffusion (extracellular to periplasm) (ANHGMtex): N-Acetyl-D-glucosamine(anhydrous)N-Acetylmuramic acid [periplasmic space] <=> N-Acetyl-D-glucosamine(anhydrous)N-Acetylmuramic acid [extracellular region]. Genes: ompC or ompF or ompN or phoE
- L-arabinose transport via diffusion (extracellular to periplasm) (ARBtex): aldehydo-L-arabinose [periplasmic space] <=> aldehydo-L-arabinose [extracellular region]. Genes: ompC or ompF or ompN or phoE
- Arginine/agmatine antiport (periplasm) (ARGAGMt7pp): agmatine [periplasmic space] + L-arginine [cytoplasm] <=> agmatine [cytoplasm] + L-arginine [periplasmic space]. Genes: adiC
- Arginine/ornithine antiporter (periplasm) (ARGORNt7pp): L-arginine [periplasmic space] + L-ornithine [cytoplasm] <=> L-arginine [cytoplasm] + L-ornithine [periplasmic space]. Genes: ydgI
- L-arginine transport via diffusion (extracellular to periplasm) (ARGtex): L-arginine [periplasmic space] <=> L-arginine [extracellular region]. Genes: ompC or ompF or ompN or phoE
- L-arginine transport via ABC system (periplasm) (ARGabcpp): ATP [cytoplasm] + L-arginine [periplasmic space] + H2O [cytoplasm] => ADP [cytoplasm] + H(+) [cytoplasm] + L-arginine [cytoplasm] + phosphate [cytoplasm]. Genes: (argT and hisM and hisP and hisQ) or (artI and artJ and artM and artP and artQ). EC 7.4.2.1
- L-arginine transport out via proton antiport (cytoplasm to periplasm) (ARGt3pp): H(+) (translocated) [periplasmic space] + L-arginine [cytoplasm] => H(+) (translocated) [cytoplasm] + L-arginine [periplasmic space]. Genes: argO
- L-asparagine transport via diffusion (extracellular to periplasm) (ASNtex): L-asparagine [periplasmic space] <=> L-asparagine [extracellular region]. Genes: ompC or ompF or ompN or phoE
- L-asparate transport via proton symport (3 H) (periplasm) (ASPt2_3pp): 3 H(+) (translocated) [periplasmic space] + L-aspartate [periplasmic space] => 3 H(+) (translocated) [cytoplasm] + L-aspartate [cytoplasm]. Genes: dcuA or dcuB
- L-aspartate transport in via proton symport (periplasm) (ASPt2pp): H(+) (translocated) [periplasmic space] + L-aspartate [periplasmic space] => H(+) (translocated) [cytoplasm] + L-aspartate [cytoplasm]. Genes: gltP
- Beta-alanine transport in via proton symport (periplasm) (BALAt2pp): H(+) (translocated) [periplasmic space] + beta-alanine [periplasmic space] => H(+) (translocated) [cytoplasm] + beta-alanine [cytoplasm]. Genes: cycA
- Biotin transport via diffusion (extracellular to periplasm) (BTNtex): biotin [periplasmic space] <=> biotin [extracellular region]. Genes: ompC or ompF or ompN or phoE
- Biotin transport via proton symport (periplasm) (BTNt2ipp): H(+) (translocated) [periplasmic space] + biotin [periplasmic space] => H(+) (translocated) [cytoplasm] + biotin [cytoplasm]
- Butyrate transport via diffusion (extracellular to periplasm) (BUTtex): butanoate [periplasmic space] <=> butanoate [extracellular region]. Genes: ompC or ompF or ompN or phoE
- Butyrate transport via proton symport, reversible (periplasm) (BUTt2rpp): H(+) (translocated) [periplasmic space] + butanoate [periplasmic space] <=> H(+) (translocated) [cytoplasm] + butanoate [cytoplasm]. Genes: atoE
- Calcium (Ca+2) transport via diffusion (extracellular to periplasm) (CA2tex): Ca(2+) [periplasmic space] <=> Ca(2+) [extracellular region]. Genes: ompC or ompF or ompN or phoE. EC 3.6.3.8
- Calcium (Ca+2) transport out via proton antiport (periplasm) (CA2t3pp): H(+) (translocated) [periplasmic space] + Ca(2+) [cytoplasm] => H(+) (translocated) [cytoplasm] + Ca(2+) [periplasmic space]. Genes: chaA
- Lysine/Cadaverine antiporter (periplasm) (CADVtpp): H(+) (translocated) [periplasmic space] + L-lysine [periplasmic space] + cadaverine [cytoplasm] => H(+) (translocated) [cytoplasm] + L-lysine [cytoplasm] + cadaverine [periplasmic space]. Genes: cadB
- Calcium / sodium antiporter (1:1) (CAt6pp): Ca(2+) [periplasmic space] + Na(+) [cytoplasm] <=> Ca(2+) [cytoplasm] + Na(+) [periplasmic space]. Genes: yrbG
- Cadmium (Cd+2) ABC transporter (periplasm) (CD2abcpp): ATP [cytoplasm] + Cd(2+) [cytoplasm] + H2O [cytoplasm] => ADP [cytoplasm] + H(+) [cytoplasm] + Cd(2+) [periplasmic space] + phosphate [cytoplasm]. Genes: zntA. EC 7.2.2.21
- Cadmium (Cd+2) transport out via proton antiport (periplasm) (CD2t3pp): H(+) (translocated) [periplasmic space] + Cd(2+) [cytoplasm] => H(+) (translocated) [cytoplasm] + Cd(2+) [periplasmic space]. Genes: fieF or zitB
- Cadmium (Cd+2) transport via diffusion (extracellular to periplasm) (CD2tex): Cd(2+) [periplasmic space] <=> Cd(2+) [extracellular region]. Genes: ompC or ompF or ompN or phoE
- Cadmium (+2) transport in via permease (no H+) (CD2tpp): Cd(2+) [periplasmic space] => Cd(2+) [cytoplasm]. Genes: zupT
- Cellobiose transport via PEPPyr PTS (CELBpts): 2 H(+) [cytoplasm] + D-cellobiose [extracellular region] + phosphoenolpyruvate [cytoplasm] => 6-phospho-beta-D-glucosyl-(1->4)-beta-D-glucose [cytoplasm] + pyruvate [cytoplasm]. Genes: (ptsI and ptsH and ascF) or (ptsI and ptsH and chbA and chbB and chbC)
- L-Cysteinylglycine (Cys-Gly) transport via ABC system (periplasm) (CGLYabcpp): L-cysteinylglycine [periplasmic space] + ATP [cytoplasm] + H2O [cytoplasm] => ADP [cytoplasm] + L-cysteinylglycine [cytoplasm] + H(+) [cytoplasm] + phosphate [cytoplasm]. Genes: dppA and dppB and dppC and dppD and dppF. EC 3.6.3.23
- L-Cysteinylglycine transport via diffusion (extracellular to periplasm) (CGLYtex): L-cysteinylglycine [periplasmic space] <=> L-cysteinylglycine [extracellular region]. Genes: ompC or ompF or ompN or phoE
- Choline transport via ABC system (periplasm) (CHLabcpp): ATP [cytoplasm] + choline [periplasmic space] + H2O [cytoplasm] => ADP [cytoplasm] + H(+) [cytoplasm] + choline [cytoplasm] + phosphate [cytoplasm]. Genes: yehW and yehX and yehY and osmF
- Citrate transport out via proton antiport (periplasm) (CITt3pp): H(+) (translocated) [periplasmic space] + citrate [cytoplasm] => H(+) (translocated) [cytoplasm] + citrate [periplasmic space]
- Citrate transport via succinate antiport (periplasm) (CITt7pp): citrate [periplasmic space] + succinate [cytoplasm] => citrate [cytoplasm] + succinate [periplasmic space]. Genes: citT
- Citrate transport via diffusion (extracellular to periplasm) (CITtex): citrate [periplasmic space] <=> citrate [extracellular region]. Genes: ompC or ompF or ompN or phoE
- Cellobiose transport transport via diffusion extracellular to periplasm (CLBtex): D-cellobiose [periplasmic space] <=> D-cellobiose [extracellular region]. Genes: ompC or ompF or ompN or phoE
- Chloride transport out via proton antiport (2:1) (periplasm) (CLt3_2pp): H(+) (translocated) [cytoplasm] + 2 chloride [periplasmic space] => H(+) (translocated) [periplasmic space] + 2 chloride [cytoplasm]. Genes: clcA
- Chloride (Cl-1) transport via diffusion (extracellular to periplasm) (CLtex): chloride [periplasmic space] <=> chloride [extracellular region]. Genes: ompC or ompF or ompN or phoE
- Chloride ion transport in via diffusion (periplasm) (CLtipp): chloride [periplasmic space] => chloride [cytoplasm]. Genes: clcB
- Chloramphenicol transport via diffusion (extracellular to periplasm) (CMtex): chloramphenicol [periplasmic space] <=> chloramphenicol [extracellular region]. Genes: ompC or ompF or ompN or phoE
- CO2 transport via diffusion (extracellular to periplasm) (CO2tex): CO2 [periplasmic space] <=> CO2 [extracellular region]. Genes: ompC or ompF or ompN or phoE
